Glycerophospholipid metabolism in Rouxiella aceris

Class: Membrane lipid metabolism. Proteins placed by automatic annotation (unreviewed entries).

Member: glycerol-3-phosphate dehydrogenase [NAD(P)(+)] (EC 1.1.1.94); glycerol-3-phosphate dehydrogenase (NAD(+)) (EC 1.1.1.8). Genes: gpsA (GW590_21625, A0A848MR40)
  sn-glycerol 3-phosphate + NAD(+) = dihydroxyacetone phosphate + NADH + H(+) [RHEA:11092]
  sn-glycerol 3-phosphate + NADP(+) = dihydroxyacetone phosphate + NADPH + H(+) [RHEA:11096]
